# Folate biosynthesis - Meyerozyma guilliermondii
KEGG pathway pgu00790
Organism: Meyerozyma guilliermondii (Eukaryotes > Fungi > Ascomycetes > Pichiomycetes)
The steps and any description are KEGG's general ones. This genome's genes are matched to them by orthology.
Class: Metabolism > Metabolism of cofactors and vitamins

Tetrahydrofolate biosynthesis, GTP => THF (module M00126, partly present)
(1) GTP => Formamidopyrimidine nucleoside triphosphate. GTP + H2O <=> Formamidopyrimidine nucleoside triphosphate (R00428, EC 3.5.4.16). Catalysed by GTP cyclohydrolase IA: PGUG_03041.
(2) Formamidopyrimidine nucleoside triphosphate => 2,5-Diaminopyrimidine nucleoside triphosphate. Formamidopyrimidine nucleoside triphosphate + H2O <=> 2,5-Diaminopyrimidine nucleoside triphosphate + Formate (R05046, EC 3.5.4.16). Catalysed by GTP cyclohydrolase IA: PGUG_03041.
(3) 2,5-Diaminopyrimidine nucleoside triphosphate <=> 2,5-Diamino-6-(5'-triphosphoryl-3',4'-trihydroxy-2'-oxopentyl)-amino-4-oxopyrimidine (R05048, EC 3.5.4.16). Catalysed by GTP cyclohydrolase IA: PGUG_03041.
(4) 2,5-Diamino-6-(5'-triphosphoryl-3',4'-trihydroxy-2'-oxopentyl)-amino-4-oxopyrimidine => 7,8-Dihydroneopterin 3'-triphosphate. 7,8-Dihydroneopterin 3'-triphosphate + H2O <=> 2,5-Diamino-6-(5'-triphosphoryl-3',4'-trihydroxy-2'-oxopentyl)-amino-4-oxopyrimidine (R04639, EC 3.5.4.16). Catalysed by GTP cyclohydrolase IA: PGUG_03041.
(5) 7,8-Dihydroneopterin 3'-triphosphate => Dihydroneopterin phosphate. Reaction R04638. No gene is listed for this step.
(6) Dihydroneopterin phosphate => 7,8-Dihydroneopterin. Reaction R04621. No gene is listed for this step.
Alternative to steps 5-6: 7,8-Dihydroneopterin 3'-triphosphate => 7,8-Dihydroneopterin. 7,8-Dihydroneopterin 3'-triphosphate + 3 H2O <=> 7,8-Dihydroneopterin + 3 Orthophosphate (R04620, EC 3.1.3.1). Catalysed by alkaline phosphatase: PGUG_02362.
(7) 7,8-Dihydroneopterin => 6-(Hydroxymethyl)-7,8-dihydropterin. 7,8-Dihydroneopterin <=> Glycolaldehyde + 6-(Hydroxymethyl)-7,8-dihydropterin (R03504, EC 4.1.2.25). Catalysed by dihydroneopterin aldolase / 2-amino-4-hydroxy-6-hydroxymethyldihydropteridine diphosphokinase / dihydropteroate synthase: PGUG_03380.
(8) 6-(Hydroxymethyl)-7,8-dihydropterin => 6-Hydroxymethyl-7,8-dihydropterin diphosphate. ATP + 6-(Hydroxymethyl)-7,8-dihydropterin <=> AMP + 6-Hydroxymethyl-7,8-dihydropterin diphosphate (R03503, EC 2.7.6.3). Catalysed by dihydroneopterin aldolase / 2-amino-4-hydroxy-6-hydroxymethyldihydropteridine diphosphokinase / dihydropteroate synthase: PGUG_03380.
(9) From the product of step 7: 6-(Hydroxymethyl)-7,8-dihydropterin => Dihydropteroate. 6-(Hydroxymethyl)-7,8-dihydropterin + 4-Aminobenzoate <=> Dihydropteroate + H2O (R03066, EC 2.5.1.15). Catalysed by dihydroneopterin aldolase / 2-amino-4-hydroxy-6-hydroxymethyldihydropteridine diphosphokinase / dihydropteroate synthase: PGUG_03380.
(10) From the product of step 8: 6-Hydroxymethyl-7,8-dihydropterin diphosphate => Dihydropteroate. 6-Hydroxymethyl-7,8-dihydropterin diphosphate + 4-Aminobenzoate <=> Diphosphate + Dihydropteroate (R03067, EC 2.5.1.15). Catalysed by dihydroneopterin aldolase / 2-amino-4-hydroxy-6-hydroxymethyldihydropteridine diphosphokinase / dihydropteroate synthase: PGUG_03380.
(11) Dihydropteroate => Dihydrofolate. ATP + Dihydropteroate + L-Glutamate <=> ADP + Orthophosphate + Dihydrofolate (R02237, EC 6.3.2.12, 6.3.2.17). Catalysed by folylpolyglutamate synthase: PGUG_01482; dihydrofolate synthase: PGUG_00361.
(12) Dihydrofolate <=> Tetrahydrofolate. Tetrahydrofolate + NAD+ <=> Dihydrofolate + NADH + H+ (R00936, EC 1.5.1.3). Catalysed by dihydrofolate reductase: PGUG_03856. Alternatively: Tetrahydrofolate + NADP+ <=> Dihydrofolate + NADPH + H+ (R00939, EC 1.5.1.3). Catalysed by dihydrofolate reductase: PGUG_03856.

Further reactions
GTP => 2,5-Diamino-6-(5-phospho-D-ribosylamino)pyrimidin-4(3H)-one. GTP + 4 H2O <=> Formate + 2,5-Diamino-6-(5-phospho-D-ribosylamino)pyrimidin-4(3H)-one + 2 Orthophosphate (R00425, EC 3.5.4.25). Catalysed by GTP cyclohydrolase II: PGUG_04027.
Dihydrofolate <=> Folate. Dihydrofolate + NAD+ <=> Folate + NADH + H+ (R02235, EC 1.5.1.3). Catalysed by dihydrofolate reductase: PGUG_03856.
Folate => Tetrahydrofolate. Tetrahydrofolate + 2 NAD+ <=> Folate + 2 NADH + 2 H+ (R00937, EC 1.5.1.3). Catalysed by dihydrofolate reductase: PGUG_03856.
Tetrahydrofolate <=> THF-L-glutamate. ATP + Tetrahydrofolate + L-Glutamate <=> ADP + Orthophosphate + THF-L-glutamate (R00942, EC 6.3.2.17). Catalysed by folylpolyglutamate synthase: PGUG_01482.
Folate => Tetrahydrofolate. Tetrahydrofolate + 2 NADP+ <=> Folate + 2 NADPH + 2 H+ (R00940, EC 1.5.1.3). Catalysed by dihydrofolate reductase: PGUG_03856.
Dihydrofolate <=> Folate. Dihydrofolate + NADP+ <=> Folate + NADPH + H+ (R02236, EC 1.5.1.3). Catalysed by dihydrofolate reductase: PGUG_03856.
4a-Hydroxytetrahydrobiopterin => Dihydrobiopterin. 4a-Hydroxytetrahydrobiopterin <=> Dihydrobiopterin + H2O (R04734, EC 4.2.1.96). Catalysed by 4a-hydroxytetrahydrobiopterin dehydratase: PGUG_02708.
7,8-Dihydrobiopterin => Tetrahydrobiopterin. Tetrahydrobiopterin + NADP+ <=> 7,8-Dihydrobiopterin + NADPH + H+ (R11765, EC 1.5.1.3). Catalysed by dihydrofolate reductase: PGUG_03856.
Chorismate => 4-Amino-4-deoxychorismate. Chorismate + L-Glutamine <=> 4-Amino-4-deoxychorismate + L-Glutamate (R01716, EC 2.6.1.85). Catalysed by para-aminobenzoate synthetase: PGUG_03779.
4-Amino-4-deoxychorismate => 4-Aminobenzoate. 4-Amino-4-deoxychorismate <=> 4-Aminobenzoate + Pyruvate (R05553, EC 4.1.3.38). Catalysed by 4-amino-4-deoxychorismate lyase: PGUG_03002.
THF-polyglutamate <=> THF-polyglutamate. ATP + THF-polyglutamate(n) + L-Glutamate <=> ADP + Orthophosphate + THF-polyglutamate(n+1) (R04241, EC 6.3.2.17). Catalysed by folylpolyglutamate synthase: PGUG_01482.
